selenate reduction

Organism: Zea mays B73
Source: MaizeGDB_E2P2_B73 E2P2 pathway table (computationally predicted pathway/genome database)

Identifier: PWY-6932
Synonyms: selenium metabolism; selenium assimilation
Pathway class: Selenium Metabolism
Linked pathways: hydrogen sulfide -> L-cysteine biosynthesis I
Evidence in the reference record: computational

Summary (from the reference record of this pathway):
General Background Selenium is an essential micronutrient for animals and humans but has not yet been proven to be an essential micronutrient for land plants [PMID 11683552, 16307305]. There is evidence, however, of Chlamydomonas proteins that contains a selenocysteine residue suggesting that algal species might also require Se0 [PMID 17105189, 12110581]. The health requirement of Se0 for humans and animals can be met by crops and forage plants that contain selenocompounds. Helianthus annuus among the oilseed crops was shown to be a good source for this micronutrient [PMID 15012198]. Despite its importance as a micronutrient, higher concentrations of Se0 are toxic to humans, other animals, and plants largely because transporters and enzymes involved in sulfur and sulfo-compound metabolism can often erroneously substitute Se0 for sulfur and can misincorporate seleno-amino acids into proteins [PMID 21913064, 12753978, 16661781]. In general, plants take up both selenate and selenite from soil. A series of reduction steps converts selenate to selenide / hydrogen selenide and this is assimilated into the seleno-amino acids selenocysteine and selenomethionine [PMID 19309459]. About This Pathway In many plant species the metabolism of selenium appears to mirror the metabolism of sulfur and often uses the same enzymes. Therefore, although this pathway has not been completely elucidated in plants, it has been built based on the comparable reductive sulfur assimilation pathway found in plants [PMID 16307305]. As in the sulfur reduction pathway, the ATP sulfurylase enzyme appears to catalyze the first step in selenium reduction. This claim is supported by the finding that overexpression of an Arabiopsis ATP sulfurylase promotes selenate reduction [PMID 9880353, 15941393]. The second step in the pathway is still being investigated. There is evidence for non-enzymatic conversion of adenosine 5'-phosphoselenate to selenite in vitro [PMID 328009], but selenite reductase activity has been observed in planta and has been measured in a number of selenium hyperaccumulators [PMID 15941393]. The latter part of the pathway is believed to differ from the parallel sulfur pathway. To date, there is no evidence that a sulfite reductase enzyme is needed to catalyze the transformation of selenite to hydrogen selenide in plants. Rather, evidence collected using pea chloroplasts suggests that this reaction can proceed non-enzymatically and uses both glutathione and NADPH as reducing agents. Expected intermediates are glutathioselenol and glutathioselenol. Analyses of the overall reduction of selenate to organic selenium suggest that the first step of selenate reduction is rate-limiting [PMID 9701603]. This pathway is believed to occur in the choloroplast [PMID 12753978].

Steps:
1. selenate + ATP + 2 H+ => adenosine 5'-phosphoselenate + diphosphate (EC 2.7.7.4; RXN-12720)
   enzyme: sulfate adenylyltransferase, encoded by Zm00001eb049210, Zm00001eb056910, Zm00001eb089390, Zm00001eb215080, Zm00001eb223740, Zm00001eb363680, Zm00001eb402870, Zm00001eb423250
2. adenosine 5'-phosphoselenate + 2 glutathione => selenite + AMP + glutathione disulfide + 3 H+ (EC 1.8.4.9; RXN-12721)
   enzyme: adenylyl-sulfate reductase (glutathione), encoded by Zm00001eb105800, Zm00001eb322440
3. selenite + 4 glutathione + 2 H+ => selenodiglutathione + glutathione disulfide + 3 H2O (RXN-12864; spontaneous)
4. selenodiglutathione + NADPH + H+ => glutathioselenol + glutathione + NADP+ (EC 1.8.1; RXN-12865)
   no enzyme is linked to this step in the database
5. glutathioselenol + NADPH + H+ => hydrogen selenide + glutathione + NADP+ (EC 1.8.1; RXN-12867)
   no enzyme is linked to this step in the database

Genes (10): Zm00001eb049210, Zm00001eb056910, Zm00001eb089390, Zm00001eb215080, Zm00001eb223740, Zm00001eb363680, Zm00001eb402870, Zm00001eb423250, Zm00001eb105800, Zm00001eb322440
